Malonyl-CoA biosynthesis in Thrips palmi

Class: Lipid metabolism. Proteins placed by automatic annotation (unreviewed entries).

Sub-pathway: malonyl-CoA from acetyl-CoA
Step 1 of 1: biotin carboxylase (EC 6.3.4.14); acetyl-CoA carboxylase (EC 6.4.1.2). Genes: LOC117641556 (A0A6P8Y5L3)
  N(6)-biotinyl-L-lysyl-[protein] + hydrogencarbonate + ATP = N(6)-carboxybiotinyl-L-lysyl-[protein] + ADP + phosphate + H(+) [RHEA:13501]
  hydrogencarbonate + acetyl-CoA + ATP = malonyl-CoA + ADP + phosphate + H(+) [RHEA:11308]
